Protein homeostasis > protein repair > protein-L-isoaspartate methyltransferase
Asparagus officinalis, MapMan bin assignment (PLAZA 5.0)

Identifier: 19.5.1
Parent bin: Protein homeostasis > protein repair

Genes assigned to this bin (2):
- evm.TU.AsparagusV1_04.605.V1.1
- evm.TU.AsparagusV1_09.1074.V1.1
